Organism: Lentzea guizhouensis. Proteins placed by automatic annotation (unreviewed entries).

Sub-pathway: pyridoxine 5'-phosphate from D-erythrose 4-phosphate
Step 3 of 5: phosphoserine transaminase (EC 2.6.1.52). Genes: serC (BBK82_11350, A0A1B2HFU6)
  O-phospho-L-serine + 2-oxoglutarate = 3-phosphooxypyruvate + L-glutamate [RHEA:14329]
  4-(phosphooxy)-L-threonine + 2-oxoglutarate = (R)-3-hydroxy-2-oxo-4-phosphooxybutanoate + L-glutamate [RHEA:16573]

Pathway: pyridoxine 5'-phosphate biosynthesis (cofactor biosynthesis) in Lentzea guizhouensis.
